Receptor: TREM1
Organism: Bos taurus
Protein name: Triggering receptor expressed on myeloid cells 1

Ligands in cell-cell communication lists:
- CIRBP: listed by ConnectomeDB2025; inferred from the human pair; PMID 32027618, 32506691
- HMGB1 (High mobility group protein B1): listed by ConnectomeDB2025; inferred from the human pair; PMID 38203798
- PGLYRP1 (Peptidoglycan recognition protein 1): listed by ConnectomeDB2025; inferred from the human pair; PMID 25595774